Alanine, aspartate and glutamate metabolism - Mizuhopecten yessoensis (Yesso scallop)
KEGG pathway myi00250
Organism: Mizuhopecten yessoensis (Yesso scallop) (Eukaryotes > Animals > other Protostomes > Mollusks)
Genes are placed on KEGG's reference pathway by orthology. The organism may not use every step.
Class: Metabolism > Amino acid metabolism

[GABA (gamma-Aminobutyrate) shunt (module M00027, complete in this genome)]
1. L-Glutamate => 4-Aminobutanoate. L-Glutamate <=> 4-Aminobutanoate + CO2 (R00261, EC 4.1.1.15). Catalysed by glutamate decarboxylase: 110456237.
2. 4-Aminobutanoate <=> Succinate semialdehyde. 4-Aminobutanoate + 2-Oxoglutarate <=> Succinate semialdehyde + L-Glutamate (R01648, EC 2.6.1.19). Catalysed by 4-aminobutyrate aminotransferase / (S)-3-amino-2-methylpropionate transaminase: 110447380, 110447381.
3. Succinate semialdehyde => Succinate. Succinate semialdehyde + NAD+ + H2O <=> Succinate + NADH + H+ (R00713, EC 1.2.1.24). Catalysed by succinate-semialdehyde dehydrogenase: 110455008.

[Further reactions]
* L-Glutamate <=> Ammonia + 2-Oxoglutarate. L-Glutamate + NAD+ + H2O <=> 2-Oxoglutarate + Ammonia + NADH + H+ (R00243, EC 1.4.1.3). Catalysed by glutamate dehydrogenase (NAD(P)+): 110451165.
* L-Glutamine + 2-Oxoglutarate => L-Glutamate. 2 L-Glutamate + NAD+ <=> L-Glutamine + 2-Oxoglutarate + NADH + H+ (R00093, EC 1.4.1.14). Catalysed by glutamate synthase (NADH): 110451591.
* L-Glutamate <=> Ammonia + 2-Oxoglutarate. L-Glutamate + NADP+ + H2O <=> 2-Oxoglutarate + Ammonia + NADPH + H+ (R00248, EC 1.4.1.3). Catalysed by glutamate dehydrogenase (NAD(P)+): 110451165.
* L-Glutamate => L-Glutamine. ATP + L-Glutamate + Ammonia <=> ADP + Orthophosphate + L-Glutamine (R00253, EC 6.3.1.2). Catalysed by glutamine synthetase: 110442451, 110442452.
* L-Glutamine => Ammonia + L-Glutamate. L-Glutamine + H2O <=> L-Glutamate + Ammonia (R00256, EC 3.5.1.2, 6.3.5.5). Catalysed by glutaminase: 110465755; carbamoyl-phosphate synthase / aspartate carbamoyltransferase / dihydroorotase: 110450403.
* L-Glutamine => Carbamoyl phosphate. 2 ATP + L-Glutamine + HCO3- + H2O <=> 2 ADP + Orthophosphate + L-Glutamate + Carbamoyl phosphate (R00575, EC 6.3.5.5). Catalysed by carbamoyl-phosphate synthase / aspartate carbamoyltransferase / dihydroorotase: 110450403.
* 2-Oxoglutaramate => 2-Oxoglutarate. 2-Oxoglutaramate + H2O <=> 2-Oxoglutarate + Ammonia (R00269, EC 3.5.1.3). Catalysed by omega-amidase: 110463800.
* L-Glutamine => D-Glucosamine 6-phosphate. L-Glutamine + D-Fructose 6-phosphate <=> L-Glutamate + D-Glucosamine 6-phosphate (R00768, EC 2.6.1.16). Catalysed by glutamine---fructose-6-phosphate transaminase (isomerizing): 110451509.
* L-Glutamine => 5-Phosphoribosylamine. 5-Phosphoribosylamine + Diphosphate + L-Glutamate <=> L-Glutamine + 5-Phospho-alpha-D-ribose 1-diphosphate + H2O (R01072, EC 2.4.2.14). Catalysed by amidophosphoribosyltransferase: 110447154.
* (S)-1-Pyrroline-5-carboxylate <=> L-Glutamate. (S)-1-Pyrroline-5-carboxylate + NAD+ + 2 H2O <=> L-Glutamate + NADH + H+ (R00707, EC 1.2.1.88). Catalysed by 1-pyrroline-5-carboxylate dehydrogenase: 110440488.
* (S)-1-Pyrroline-5-carboxylate <=> L-Glutamate. (S)-1-Pyrroline-5-carboxylate + NADP+ + 2 H2O <=> L-Glutamate + NADPH + H+ (R00708, EC 1.2.1.88). Catalysed by 1-pyrroline-5-carboxylate dehydrogenase: 110440488.
* L-Alanine <=> Pyruvate. L-Alanine + 2-Oxoglutarate <=> Pyruvate + L-Glutamate (R00258, EC 2.6.1.2). Catalysed by alanine transaminase: 110461645, 110466263.
* L-Alanine => Pyruvate. L-Alanine + Glyoxylate <=> Pyruvate + Glycine (R00369, EC 2.6.1.44). Catalysed by alanine-glyoxylate transaminase / (R)-3-amino-2-methylpropionate-pyruvate transaminase: 110453623; alanine-glyoxylate transaminase / serine-glyoxylate transaminase / serine-pyruvate transaminase: 110455287.
* 2-Oxosuccinamate => Oxaloacetate. 2-Oxosuccinamate + H2O <=> Oxaloacetate + Ammonia (R00348, EC 3.5.1.3). Catalysed by omega-amidase: 110463800.
* L-Aspartate <=> Oxaloacetate. L-Aspartate + 2-Oxoglutarate <=> Oxaloacetate + L-Glutamate (R00355, EC 2.6.1.1). Catalysed by aspartate aminotransferase, cytoplasmic: 110451694; aspartate aminotransferase, mitochondrial: 110461887.
* D-Aspartate => Oxaloacetate. D-Aspartate + H2O + Oxygen <=> Oxaloacetate + Ammonia + Hydrogen peroxide (R00359, EC 1.4.3.1). Catalysed by D-aspartate oxidase: 110447619, 110447623, 110447624, 110454950.
* L-Asparagine => L-Aspartate. L-Asparagine + H2O <=> L-Aspartate + Ammonia (R00485, EC 3.5.1.1). Catalysed by L-asparaginase / beta-aspartyl-peptidase: 110455942.
* L-Aspartate <=> L-Asparagine. ATP + L-Aspartate + L-Glutamine + H2O <=> AMP + Diphosphate + L-Asparagine + L-Glutamate (R00578, EC 6.3.5.4). Catalysed by asparagine synthase (glutamine-hydrolysing): 110463668, 110463678, 110463724, 110463731.
* L-Aspartate => N6-(1,2-Dicarboxyethyl)-AMP. GTP + IMP + L-Aspartate <=> GDP + Orthophosphate + N6-(1,2-Dicarboxyethyl)-AMP (R01135, EC 6.3.4.4). Catalysed by adenylosuccinate synthase: 110461432.
* N6-(1,2-Dicarboxyethyl)-AMP => Fumarate. N6-(1,2-Dicarboxyethyl)-AMP <=> Fumarate + AMP (R01083, EC 4.3.2.2). Catalysed by adenylosuccinate lyase: 110465130, 110461008.
* L-Aspartate => N-Carbamoyl-L-aspartate. Carbamoyl phosphate + L-Aspartate <=> Orthophosphate + N-Carbamoyl-L-aspartate (R01397, EC 2.1.3.2). Catalysed by carbamoyl-phosphate synthase / aspartate carbamoyltransferase / dihydroorotase: 110450403.
* L-Aspartate => N-(L-Arginino)succinate. ATP + L-Citrulline + L-Aspartate <=> AMP + Diphosphate + N-(L-Arginino)succinate (R01954, EC 6.3.4.5). Catalysed by argininosuccinate synthase: 110462019.
* N-(L-Arginino)succinate => Fumarate. N-(L-Arginino)succinate <=> Fumarate + L-Arginine (R01086, EC 4.3.2.1). Catalysed by argininosuccinate lyase: 110457718.

[Compounds on the reference map, across all species]
Ammonia; Pyruvate; L-Glutamate; 2-Oxoglutarate; Oxaloacetate; L-Alanine; Succinate; L-Aspartate; L-Glutamine; Fumarate; L-Asparagine; Citrate; Carbamoyl phosphate; Succinate semialdehyde; 4-Aminobutanoate; D-Glucosamine 6-phosphate; D-Aspartate; N-Carbamoyl-L-aspartate; 2-Oxoglutaramate; N-Acetyl-L-aspartate; 2-Oxosuccinamate; 5-Phosphoribosylamine; N-(L-Arginino)succinate; N6-(1,2-Dicarboxyethyl)-AMP; (S)-1-Pyrroline-5-carboxylate; N-Acetylaspartylglutamate; beta-Citryl-L-glutamate; N-Acetylaspartylglutamylglutamate

[Modules complete in this genome]
* GABA (gamma-Aminobutyrate) shunt (M00027)

[Related pathways]
* Glycolysis / Gluconeogenesis; Citrate cycle (TCA cycle); Arginine biosynthesis; Purine metabolism; Pyrimidine metabolism; Glycine, serine and threonine metabolism; Lysine biosynthesis; Arginine and proline metabolism; Histidine metabolism; beta-Alanine metabolism; D-Amino acid metabolism; Glutathione metabolism; Amino sugar and nucleotide sugar metabolism; Pyruvate metabolism; Glyoxylate and dicarboxylate metabolism; Butanoate metabolism; Nicotinate and nicotinamide metabolism; Pantothenate and CoA biosynthesis; Porphyrin metabolism; Nitrogen metabolism
